MapMan bin: Amino acid metabolism > biosynthesis > shikimate family > phenylalanine and tyrosine > chorismate mutase
Species: Punica granatum
Database: MapMan bin assignment (PLAZA 5.0)
Identifier: 4.1.5.2.1
Parent bin: Amino acid metabolism > biosynthesis > shikimate family > phenylalanine and tyrosine

Genes assigned to this bin (3):
- PGR004G2619
- PGR044G2432
- PGR102G2726
